Fructose and mannose metabolism in unclassified Clostridiales 5 (metagenomic species pangenome msp_0867)
Subsystem of Gut microbiome atlas model msp_0867, a genome-scale metabolic model of unclassified Clostridiales 5 (metagenomic species pangenome msp_0867). It holds 6 reactions.
The model file names no subsystems; reactions are grouped by the subsystem or pathway that their identifiers have in BiGG, VMH, KEGG or MetaCyc, so a group may be only a fragment of its pathway.

- NAD + Sorbitol <-> NADH + H+ + D-Fructose in the cytosol. D-Glucitol:NAD+ 2-oxidoreductase (EC 1.1.1.14, 1.1.1.15), no gene assigned.
- D-mannose-6-phosphate <-> D-Mannose1-phosphate in the cytosol. D-Mannose 6-phosphate 1,6-phosphomutase (EC 5.4.2.8), no gene assigned.
- GTP + D-Mannose1-phosphate <-> PPi + GDP-mannose in the cytosol. GTP:alpha-D-mannose-1-phosphate guanylyltransferase (EC 2.7.7.13), no gene assigned.
- GDP-mannose -> H2O + GDP-4-dehydro-D-rhamnose in the cytosol. GDPmannose 4,6-hydro-lyase (EC 4.2.1.47), no gene assigned.
- L-Fuculose1-phosphate <-> Glycerone-phosphate + L-Lactaldehyde in the cytosol. L-Fuculose-1-phosphate lactaldehyde-lyase (EC 4.1.2.17), no gene assigned.
- D-fructose-1-phosphate -> Glycerone-phosphate + D-Glyceraldehyde in the cytosol. D-Fructose 1-phosphate D-glyceraldehyde-3-phosphate-lyase (EC 4.1.2.13), no gene assigned.